Pathway: Arginine biosynthesis - Pseudomonas agarici
KEGG pathway pagb00220
Organism: Pseudomonas agarici (Prokaryotes > Bacteria > other Gammaproteobacteria > Pseudomonas)
Projected from a reference pathway through KEGG orthologs, so not all of it need apply to this organism.
Only part of this genome's gene assignments is listed here.
Class: Metabolism > Amino acid metabolism

Reactions
  L-Glutamine => Carbamoyl phosphate. 2 ATP + L-Glutamine + HCO3- + H2O <=> 2 ADP + Orthophosphate + L-Glutamate + Carbamoyl phosphate (R00575, EC 6.3.5.5). Catalysed by carbamoyl-phosphate synthase large subunit: carB (AWM79_18485); carbamoyl-phosphate synthase small subunit: AWM79_18490.
  L-Glutamine => Ammonia. L-Glutamine + H2O <=> L-Glutamate + Ammonia (R00256, EC 3.5.1.2, 6.3.5.5). Catalysed by glutaminase: AWM79_16470; carbamoyl-phosphate synthase large subunit: carB; carbamoyl-phosphate synthase small subunit: AWM79_18490.
  2-Oxoglutarate => L-Glutamate. L-Aspartate + 2-Oxoglutarate <=> Oxaloacetate + L-Glutamate (R00355, EC 2.6.1.1). Catalysed by aspartate aminotransferase: AWM79_15920.
